# Lipopolysaccharide biosynthesis - Aeromonas dhakensis
KEGG pathway adh00540
Organism: Aeromonas dhakensis (Prokaryotes > Bacteria > other Gammaproteobacteria > Aeromonas)
Genes are placed on KEGG's reference pathway by orthology. The organism may not use every step.
Class: Metabolism > Glycan biosynthesis and metabolism

Lipopolysaccharide (LPS) is the major component of the outer membrane of Gram-negative bacteria consisting of three domains: a hydrophobic anchor called lipid A, a non-repeating core oligosaccharide (OS) and a repetitive glycan polymer called O-antigen or O-polysaccharide (O-PS). The enzymes for the biosynthesis of lipid A are well conserved among Gram-negative bacterial species. The core OS connecting lipid A with O-antigen is divided into inner and outer parts. Five core types, K-12 and R1-R4, are identified in Escherichia coli, with the common inner part composed of Kdo (ketodeoxyoctulosonic acid) and Hep (heptose) residues and the outer part made of various sugar residues. O-antigen is the most variable part used for serotyping of pathogenic Escherichia coli, where about 170 types are known. All three domains are involved in toxicity, pathogenicity, antimicrobial resistance and other activities.

## KDO2-lipid A biosynthesis, Raetz pathway, LpxL-LpxM type (module M00060, complete in this genome)
(1) UDP-N-acetyl-alpha-D-glucosamine => UDP-3-O-(3-hydroxytetradecanoyl)-N-acetylglucosamine. (3R)-3-Hydroxytetradecanoyl-[acyl-carrier protein] + UDP-N-acetyl-alpha-D-glucosamine <=> Acyl-carrier protein + UDP-3-O-(3-hydroxytetradecanoyl)-N-acetylglucosamine (R04567, EC 2.3.1.129). Catalysed by UDP-N-acetylglucosamine acyltransferase: CK627_20210.
(2) UDP-3-O-(3-hydroxytetradecanoyl)-N-acetylglucosamine => UDP-3-O-(3-hydroxytetradecanoyl)-D-glucosamine. UDP-3-O-(3-hydroxytetradecanoyl)-N-acetylglucosamine + H2O <=> UDP-3-O-(3-hydroxytetradecanoyl)-D-glucosamine + Acetate (R04587, EC 3.5.1.108). Catalysed by UDP-3-O-[3-hydroxymyristoyl] N-acetylglucosamine deacetylase: lpxC (CK627_01635).
(3) UDP-3-O-(3-hydroxytetradecanoyl)-D-glucosamine => UDP-2,3-bis(3-hydroxytetradecanoyl)glucosamine. UDP-3-O-(3-hydroxytetradecanoyl)-D-glucosamine + (3R)-3-Hydroxytetradecanoyl-[acyl-carrier protein] <=> UDP-2,3-bis(3-hydroxytetradecanoyl)glucosamine + Acyl-carrier protein (R04550, EC 2.3.1.191). Catalysed by UDP-3-O-[3-hydroxymyristoyl] glucosamine N-acyltransferase: lpxD (CK627_20220).
(4) UDP-2,3-bis(3-hydroxytetradecanoyl)glucosamine => Lipid X. UDP-2,3-bis(3-hydroxytetradecanoyl)glucosamine + H2O <=> UMP + Lipid X (R04549, EC 3.6.1.54). Catalysed by UDP-2,3-diacylglucosamine hydrolase: lpxH (CK627_12015).
(5) UDP-2,3-bis(3-hydroxytetradecanoyl)glucosamine + Lipid X => Lipid A disaccharide. UDP-2,3-bis(3-hydroxytetradecanoyl)glucosamine + Lipid X <=> UDP + Lipid A disaccharide (R04606, EC 2.4.1.182). Catalysed by lipid-A-disaccharide synthase: CK627_20205.
(6) Lipid A disaccharide => 2,3,2'3'-Tetrakis(3-hydroxytetradecanoyl)-D-glucosaminyl-1,6-beta-D-glucosamine 1,4'-bisphosphate. ATP + Lipid A disaccharide <=> ADP + 2,3,2'3'-Tetrakis(3-hydroxytetradecanoyl)-D-glucosaminyl-1,6-beta-D-glucosamine 1,4'-bisphosphate (R04657, EC 2.7.1.130). Catalysed by tetraacyldisaccharide 4'-kinase: CK627_11920.
(7) 2,3,2'3'-Tetrakis(3-hydroxytetradecanoyl)-D-glucosaminyl-1,6-beta-D-glucosamine 1,4'-bisphosphate => 3-Deoxy-D-manno-octulosonyl-lipid IV(A). 2,3,2'3'-Tetrakis(3-hydroxytetradecanoyl)-D-glucosaminyl-1,6-beta-D-glucosamine 1,4'-bisphosphate + CMP-3-deoxy-D-manno-octulosonate <=> 3-Deoxy-D-manno-octulosonyl-lipid IV(A) + CMP (R04658, EC 2.4.99.12). Catalysed by 3-deoxy-D-manno-octulosonic-acid transferase: CK627_04610.
(8) 3-Deoxy-D-manno-octulosonyl-lipid IV(A) => KDO2-lipid IVA. 3-Deoxy-D-manno-octulosonyl-lipid IV(A) + CMP-3-deoxy-D-manno-octulosonate <=> KDO2-lipid IVA + CMP (R05074, EC 2.4.99.13). Catalysed by 3-deoxy-D-manno-octulosonic-acid transferase: CK627_04610.
(9) KDO2-lipid IVA => Lauroyl-KDO2-lipid IV(A). Dodecanoyl-[acyl-carrier protein] + KDO2-lipid IVA <=> Lauroyl-KDO2-lipid IV(A) + Acyl-carrier protein (R05146, EC 2.3.1.241). Catalysed by Kdo2-lipid IVA lauroyltransferase/acyltransferase: CK627_01075.
(10) Lauroyl-KDO2-lipid IV(A) => KDO2-lipid A. Tetradecanoyl-[acp] + Lauroyl-KDO2-lipid IV(A) <=> KDO2-lipid A + Acyl-carrier protein (R05075, EC 2.3.1.243). Catalysed by lauroyl-Kdo2-lipid IVA myristoyltransferase: msbB (CK627_14285), CK627_14290.

## Further reactions
* 1-Dephospho-KDO2-lipid A => 1-PEtN-KDO2-lipid A. Phosphatidylethanolamine + 1-Dephospho-KDO2-lipid A <=> Diacylglycerol + 1-PEtN-KDO2-lipid A (R12202, EC 2.7.8.43). Catalysed by lipid A ethanolaminephosphotransferase: CK627_12485, CK627_18465.
* Undecaprenyl phosphate alpha-L-Ara4N + 2,3,2'3'-Tetrakis(3-hydroxytetradecanoyl)-D-glucosaminyl-1,6-beta-D-glucosamine 1,4'-bisphosphate => Lipid IIA. Undecaprenyl phosphate alpha-L-Ara4N + 2,3,2'3'-Tetrakis(3-hydroxytetradecanoyl)-D-glucosaminyl-1,6-beta-D-glucosamine 1,4'-bisphosphate <=> Lipid IIA + di-trans,poly-cis-Undecaprenyl phosphate (R09773, EC 2.4.2.43). Catalysed by 4-amino-4-deoxy-L-arabinose transferase: CK627_21285.
* Undecaprenyl phosphate alpha-L-Ara4N + Lipid IVB => Lipid IIB. Undecaprenyl phosphate alpha-L-Ara4N + Lipid IVB <=> Lipid IIB + di-trans,poly-cis-Undecaprenyl phosphate (R12207, EC 2.4.2.43). Catalysed by 4-amino-4-deoxy-L-arabinose transferase: CK627_21285.
* 3-Deoxy-D-manno-octulosonyl-lipid IV(A) => 4-O-Phospho-alpha-Kdo-(2->6)-lipid IVA. 3-Deoxy-D-manno-octulosonyl-lipid IV(A) + ATP <=> 4-O-Phospho-alpha-Kdo-(2->6)-lipid IVA + ADP (R09767, EC 2.7.1.166). Catalysed by 3-deoxy-D-manno-octulosonic acid kinase: CK627_03690.
* (9Z)-Hexadec-9-enoyl-KDO2-lipid IV(A) => Palmitoleoyl-myristoyl-KDO2-lipid A. Tetradecanoyl-[acp] + (9Z)-Hexadec-9-enoyl-KDO2-lipid IV(A) <=> Palmitoleoyl-myristoyl-KDO2-lipid A + Acyl-carrier protein (R12197, EC 2.3.1.243). Catalysed by lauroyl-Kdo2-lipid IVA myristoyltransferase: msbB, CK627_14290.
* Undecaprenyl phosphate alpha-L-Ara4N + KDO2-lipid A => alpha-Kdo-(2->4)-alpha-Kdo-(2->6)-[4-P-L-Ara4N]-lipid A. KDO2-lipid A + Undecaprenyl phosphate alpha-L-Ara4N <=> alpha-Kdo-(2->4)-alpha-Kdo-(2->6)-[4-P-L-Ara4N]-lipid A + di-trans,poly-cis-Undecaprenyl phosphate (R09781, EC 2.4.2.43). Catalysed by 4-amino-4-deoxy-L-arabinose transferase: CK627_21285.
* KDO2-lipid A => KDO2-lipid A 1-diphosphate. di-trans,poly-cis-Undecaprenyl diphosphate + KDO2-lipid A <=> di-trans,poly-cis-Undecaprenyl phosphate + KDO2-lipid A 1-diphosphate (R11186, EC 2.7.4.29). Catalysed by Kdo2-lipid A phosphotransferase: CK627_22055.
* KDO2-lipid A => KDO2-lipid A 1-(2-aminoethyl diphosphate). Phosphatidylethanolamine + KDO2-lipid A <=> Diacylglycerol + KDO2-lipid A 1-(2-aminoethyl diphosphate) (R11555, EC 2.7.8.43). Catalysed by lipid A ethanolaminephosphotransferase: CK627_12485, CK627_18465.
* KDO2-lipid A 1-(2-aminoethyl diphosphate) => KDO2-lipid A 1,4'-bis(2-aminoethyl diphosphate). Phosphatidylethanolamine + KDO2-lipid A 1-(2-aminoethyl diphosphate) <=> Diacylglycerol + KDO2-lipid A 1,4'-bis(2-aminoethyl diphosphate) (R11557, EC 2.7.8.43). Catalysed by lipid A ethanolaminephosphotransferase: CK627_12485, CK627_18465.
* Octadecanoyl-[acyl-carrier protein] + H. pylori KDO2-lipid IVA <=> Stearoyl-KDO2-lipid IVA + Acyl-carrier protein (R12193, EC 2.3.1.-). Catalysed by Kdo2-lipid IVA lauroyltransferase/acyltransferase: CK627_01075.
* 3-Deoxy-D-manno-octulosonyl-lipid IV(A) + CMP-3-deoxy-D-manno-octulosonate <=> Di[3-deoxy-D-manno-octulosonyl]-lipid IV(A) + CMP (R06285, EC 2.4.99.13). Catalysed by 3-deoxy-D-manno-octulosonic-acid transferase: CK627_04610.

## Other genes on the map
* waaF (CK627_04605): lipopolysaccharide heptosyltransferase II [K02843; EC 2.4.99.24]

## Modules complete in this genome
* KDO2-lipid A biosynthesis, Raetz pathway, LpxL-LpxM type (M00060)
